Organism: Aquamicrobium defluvii. Proteins placed by automatic annotation (unreviewed entries).

Sub-pathway: L-kynurenine from L-tryptophan
Step 1 of 2: tryptophan 2,3-dioxygenase (EC 1.13.11.11). Genes: kynA (DES43_10370, A0A011UVV4)
  L-tryptophan + O2 = N-formyl-L-kynurenine [RHEA:24536]

Pathway: L-tryptophan degradation via kynurenine pathway (amino-acid degradation) in Aquamicrobium defluvii.
